Pathway: Pyruvate metabolism - Acetoanaerobium noterae
KEGG pathway anot00620
Organism: Acetoanaerobium noterae (Prokaryotes > Bacteria > Clostridia > Acetoanaerobium)
The steps and any description are KEGG's general ones. This genome's genes are matched to them by orthology.
Only part of this genome's gene assignments is listed here.
Class: Metabolism > Carbohydrate metabolism

[Phosphate acetyltransferase-acetate kinase pathway, acetyl-CoA => acetate (module M00579, complete in this genome)]
(1) Acetyl-CoA <=> Acetyl phosphate. Acetyl-CoA + Orthophosphate <=> CoA + Acetyl phosphate (R00230, EC 2.3.1.8). Catalysed by putative phosphotransacetylase: pduL_2 (ANDSL2_18880).
(2) Acetyl phosphate <=> Acetate. ATP + Acetate <=> ADP + Acetyl phosphate (R00315, EC 2.7.2.1). Catalysed by acetate kinase: ackA (ANDSL2_13240).

[Further reactions]
- Pyruvate <=> Acetyl-CoA. 2 Reduced ferredoxin + Acetyl-CoA + CO2 + 2 H+ <=> 2 Oxidized ferredoxin + Pyruvate + CoA (R01196, EC 1.2.7.11). Catalysed by 2-oxoglutarate/2-oxoacid ferredoxin oxidoreductase subunit beta: korB_1 (ANDSL2_04870), korB_2 (ANDSL2_11530), ANDSL2_14420.
- Enzyme N6-(dihydrolipoyl)lysine <=> Enzyme N6-(lipoyl)lysine. Enzyme N6-(dihydrolipoyl)lysine + NAD+ <=> Enzyme N6-(lipoyl)lysine + NADH + H+ (R07618, EC 1.8.1.4). Catalysed by dihydrolipoyl dehydrogenase: pdhD_1 (ANDSL2_03410), lpdA (ANDSL2_11610).
- Pyruvate <=> Phosphoenolpyruvate. ATP + Pyruvate + Orthophosphate <=> AMP + Phosphoenolpyruvate + Diphosphate (R00206, EC 2.7.9.1). Catalysed by pyruvate, orthophosphate dikinase: ppdK (ANDSL2_17420).
- Phosphoenolpyruvate => Pyruvate. ATP + Pyruvate <=> ADP + Phosphoenolpyruvate (R00200, EC 2.7.1.40). Catalysed by pyruvate kinase: pyk (ANDSL2_16190).
- Acetyl-CoA + Formate <=> Pyruvate. Acetyl-CoA + Formate <=> CoA + Pyruvate (R00212, EC 2.3.1.54). Catalysed by formate C-acetyltransferase: pflB (ANDSL2_23500).
- Pyruvate => Oxaloacetate. ATP + Pyruvate + HCO3- <=> ADP + Orthophosphate + Oxaloacetate (R00344, EC 6.4.1.1). Catalysed by pyruvate carboxylase: pycA (ANDSL2_00210).
- Acetyl-CoA => Malonyl-CoA. ATP + Acetyl-CoA + HCO3- <=> ADP + Orthophosphate + Malonyl-CoA (R00742, EC 6.4.1.2). Catalysed by acetyl-CoA carboxylase, biotin carboxylase subunit: cfiB (ANDSL2_08890); acetyl-CoA carboxylase carboxyl transferase subunit beta: accD (ANDSL2_08900).
- Phosphoenolpyruvate => Pyruvate. Nucleoside triphosphate + Pyruvate <=> NDP + Phosphoenolpyruvate (R02320, EC 2.7.1.40). Catalysed by pyruvate kinase: pyk.
- Oxaloacetate => Pyruvate. Oxaloacetate + 2 Sodium cation <=> Pyruvate + CO2 + 2 Sodium cation (R12212, EC 7.2.4.2). Catalysed by carboxybiotin decarboxylase: gcdB (ANDSL2_09430).
- (S)-Malate <=> Fumarate. (S)-Malate <=> Fumarate + H2O (R01082, EC 4.2.1.2). Catalysed by fumarate hydratase subunit alpha: ttdA (ANDSL2_10650); fumarate hydratase subunit beta: fumA (ANDSL2_10640).

[Modules complete in this genome]
- Phosphate acetyltransferase-acetate kinase pathway, acetyl-CoA => acetate (M00579)
